Purine nucleoside salvage in Sphingomonas changbaiensis NBRC 104936

Class: Purine metabolism. Proteins placed by automatic annotation (unreviewed entries).

Member: purine-nucleoside phosphorylase (EC 2.4.2.1). Genes: mtaP (SCH01S_48_02370, A0A0E9MTW2)
  a purine D-ribonucleoside + phosphate = a purine nucleobase + alpha-D-ribose 1-phosphate [RHEA:19805]
